EMBL GEMs Burkholderia ubonensis MSMB22: Phosphate and sulfur
Organism: Burkholderia ubonensis MSMB22
7 reactions and 1 gene.
The model file names no subsystems; reactions are grouped by the subsystem or pathway that their identifiers have in BiGG, VMH, KEGG or MetaCyc, so a group may be only a fragment of its pathway.

- O2 + Ethanesulfonate + Flavin mononucleotide reduced -> Acetaldehyde + FMN + H+ + H2O + Sulfite in the cytosol. FMN dependent monooxygenase  ethanesulfonate, encoded by WP_045566172.1.
- Methanesulfonate + O2 + Flavin mononucleotide reduced -> Formaldehyde + FMN + H+ + H2O + Sulfite in the cytosol. FmnRD dependent monooxygenase  methanesulfonate, encoded by WP_045566172.1.
- O2 + Butanesulfonate + Flavin mononucleotide reduced -> Butanal + FMN + H+ + H2O + Sulfite in the cytosol. FMN dependent monooxygenase  butanesulfonate, encoded by WP_045566172.1.
- O2 + Flavin mononucleotide reduced + Hexanesulfonate -> FMN + H+ + H2O + Sulfite + Hexanal in the cytosol. FMN dependent monooxygenase  hexanesulfonate, encoded by WP_045566172.1.
- O2 + Taurine + Flavin mononucleotide reduced -> FMN + H+ + H2O + Sulfite + Aminoacetaldehyde in the cytosol. FMN dependent monooxygenase  taurine, encoded by WP_045566172.1.
- O2 + Flavin mononucleotide reduced + Sulfoacetate -> FMN + Glyoxylate + H+ + H2O + Sulfite in the cytosol. FMN dependent monooxygenase  sulfoacetate, encoded by WP_045566172.1.
- O2 + Flavin mononucleotide reduced + Isethionate -> FMN + Glycolaldehyde + H+ + H2O + Sulfite in the cytosol. FMN dependent monooxygenase  isethionate, encoded by WP_045566172.1.